One subsystem of 2592067.3 (emmamglass/ProbioticsAndWomensHealth), a genome-scale metabolic model of Tsukamurella asaccharolytica: 3 reactions and 6 genes.
The model file names no subsystems; reactions are grouped by the subsystem or pathway that their identifiers have in BiGG, VMH, KEGG or MetaCyc, so a group may be only a fragment of its pathway.
The model names genes by KEGG entries, such as tsm:ASU32_18640. These are probably homologs, not this organism's own genes.

- L-Alanine ⇌ D-Alanine in the cytosol. ALAR (EC 5.1.1.1), encoded by tsm:ASU32_18640 or rrs:RoseRS_2559 or cbq:AL705_02610.
- 2 D-Alanine + ATP → Ala-Ala + ADP + Phosphate + H+ in the cytosol. ALAALAr (EC 6.3.2.4), encoded by tsm:ASU32_15835.
- (Ribitol phosphate)n + ATP + D-Alanine ⇌ O-D-Alanyl-poly(ribitol phosphate) + PPi + AMP + H+ in the cytosol. D-Alanine:poly(ribitol phosphate) ligase (AMP-forming) (EC 6.1.1.13), encoded by lfm:LF20184_10830 or maqu:Maq22A_1p38210.

Subsystem: D-Alanine metabolism